Organism: Mycolicibacterium sphagni. Proteins placed by automatic annotation (unreviewed entries).

Other members. Genes: CG716_27760 (A0A255D5Q1)

Pathway: GDP-alpha-D-mannose biosynthesis (nucleotide-sugar biosynthesis) in Mycolicibacterium sphagni.
